Pathway: Fatty acid elongation - Tumebacillus algifaecis
KEGG pathway tab00062
Organism: Tumebacillus algifaecis (Prokaryotes > Bacteria > Bacilli > Tumebacillus)
Derived from the reference map by orthology, which does not show that the pathway is active here.
Class: Metabolism > Lipid metabolism

Reactions:
- 3-Oxoacyl-CoA <=> (3S)-3-Hydroxyacyl-CoA. (3S)-3-Hydroxyacyl-CoA + NAD+ <=> 3-Oxoacyl-CoA + NADH + H+ (R01778, EC 1.1.1.35). Catalysed by 3-hydroxyacyl-CoA dehydrogenase: CIG75_09570.
- 3-Oxohexanoyl-CoA <=> (S)-Hydroxyhexanoyl-CoA. (S)-Hydroxyhexanoyl-CoA + NAD+ <=> 3-Oxohexanoyl-CoA + NADH + H+ (R04748, EC 1.1.1.35). Catalysed by 3-hydroxyacyl-CoA dehydrogenase: CIG75_09570.
- 3-Oxooctanoyl-CoA <=> (S)-3-Hydroxyoctanoyl-CoA. (S)-3-Hydroxyoctanoyl-CoA + NAD+ <=> 3-Oxooctanoyl-CoA + NADH + H+ (R04745, EC 1.1.1.35). Catalysed by 3-hydroxyacyl-CoA dehydrogenase: CIG75_09570.
- 3-Oxodecanoyl-CoA <=> (S)-Hydroxydecanoyl-CoA. (S)-Hydroxydecanoyl-CoA + NAD+ <=> 3-Oxodecanoyl-CoA + NADH + H+ (R04743, EC 1.1.1.35). Catalysed by 3-hydroxyacyl-CoA dehydrogenase: CIG75_09570.
- 3-Oxododecanoyl-CoA <=> (S)-3-Hydroxydodecanoyl-CoA. (S)-3-Hydroxydodecanoyl-CoA + NAD+ <=> 3-Oxododecanoyl-CoA + NADH + H+ (R04741, EC 1.1.1.35). Catalysed by 3-hydroxyacyl-CoA dehydrogenase: CIG75_09570.
- 3-Oxotetradecanoyl-CoA <=> (S)-3-Hydroxytetradecanoyl-CoA. (S)-3-Hydroxytetradecanoyl-CoA + NAD+ <=> 3-Oxotetradecanoyl-CoA + NADH (R04739, EC 1.1.1.35). Catalysed by 3-hydroxyacyl-CoA dehydrogenase: CIG75_09570.
- 3-Oxopalmitoyl-CoA <=> (S)-3-Hydroxyhexadecanoyl-CoA. (S)-3-Hydroxyhexadecanoyl-CoA + NAD+ <=> 3-Oxopalmitoyl-CoA + NADH + H+ (R04737, EC 1.1.1.35). Catalysed by 3-hydroxyacyl-CoA dehydrogenase: CIG75_09570.
